UMP biosynthesis via salvage pathway in Sinomicrobium oceani

Class: Pyrimidine metabolism. Proteins placed by automatic annotation (unreviewed entries).

Sub-pathway: UMP from uridine
Step 1 of 1: uridine/cytidine kinase (EC 2.7.1.48). Genes: SAMN02927921_00124 (A0A1K1LNM1)
  cytidine + ATP = CMP + ADP + H(+) [RHEA:24674]
  uridine + ATP = UMP + ADP + H(+) [RHEA:16825]
